Glycolysis in Thiospirochaeta perfilievii

Class: Carbohydrate degradation. Proteins placed by automatic annotation (unreviewed entries).

Sub-pathway: D-glyceraldehyde 3-phosphate and glycerone phosphate from D-glucose
Step 2 of 4: glucose-6-phosphate isomerase (EC 5.3.1.9). Genes: pgi (EW093_05960, A0A5C1QDI1)
  alpha-D-glucose 6-phosphate = beta-D-fructose 6-phosphate [RHEA:11816]
Step 3 of 4: diphosphate--fructose-6-phosphate 1-phosphotransferase (EC 2.7.1.90). Genes: pfp (EW093_10070, A0A5C1QDI0), pfp (EW093_15985, A0A5C1QIW6)
  beta-D-fructose 6-phosphate + diphosphate = beta-D-fructose 1,6-bisphosphate + phosphate + H(+) [RHEA:13613]
Step 3 of 4: 6-phosphofructokinase (EC 2.7.1.11); diphosphate--fructose-6-phosphate 1-phosphotransferase (EC 2.7.1.90). Genes: pfkA (EW093_05970, A0A5C1QC68)
  beta-D-fructose 6-phosphate + ATP = beta-D-fructose 1,6-bisphosphate + ADP + H(+) [RHEA:16109]
  beta-D-fructose 6-phosphate + diphosphate = beta-D-fructose 1,6-bisphosphate + phosphate + H(+) [RHEA:13613]
Step 4 of 4: fructose-bisphosphate aldolase (EC 4.1.2.13). Genes: fbaA (EW093_15315, A0A5C1QHG0)
  beta-D-fructose 1,6-bisphosphate = D-glyceraldehyde 3-phosphate + dihydroxyacetone phosphate [RHEA:14729]

Sub-pathway: D-glyceraldehyde 3-phosphate from glycerone phosphate
Step 1 of 1: triose-phosphate isomerase (EC 5.3.1.1). Genes: tpiA (EW093_14480, A0A5C1QH06)
  D-glyceraldehyde 3-phosphate = dihydroxyacetone phosphate [RHEA:18585]

Sub-pathway: pyruvate from D-glyceraldehyde 3-phosphate
Step 2 of 5: phosphoglycerate kinase (EC 2.7.2.3). Genes: pgk (EW093_14475, A0A5C1QCL5)
  (2R)-3-phosphoglycerate + ATP = (2R)-3-phospho-glyceroyl phosphate + ADP [RHEA:14801]
Step 3 of 5: phosphoglycerate mutase (2,3-diphosphoglycerate-dependent) (EC 5.4.2.11); phosphoglycerate mutase (2,3-diphosphoglycerate-independent) (EC 5.4.2.12). Genes: EW093_01790 (A0A5C1Q832)
  (2R)-2-phosphoglycerate = (2R)-3-phosphoglycerate [RHEA:15901]
Step 4 of 5: phosphopyruvate hydratase (EC 4.2.1.11). Genes: eno (EW093_12125, A0A5C1QDH2)
  (2R)-2-phosphoglycerate = phosphoenolpyruvate + H2O [RHEA:10164]
Step 5 of 5: pyruvate kinase (EC 2.7.1.40). Genes: pyk (EW093_14150, A0A5C1QGP5)
  pyruvate + ATP = phosphoenolpyruvate + ADP + H(+) [RHEA:18157]
